MapMan bin: RNA processing > RNA surveillance > mRNA deadenylation-dependent decay
Species: Brassica rapa
Database: MapMan bin assignment (PLAZA 5.0)
Identifier: 16.4.2
Parent bin: RNA processing > RNA surveillance
Child terms with annotated genes: RNA processing > RNA surveillance > mRNA deadenylation-dependent decay > mRNA deadenylation (24); RNA processing > RNA surveillance > mRNA deadenylation-dependent decay > mRNA decapping complex (14); RNA processing > RNA surveillance > mRNA deadenylation-dependent decay > exoribonuclease (XRN4) (1); RNA processing > RNA surveillance > mRNA deadenylation-dependent decay > XRN4-exoribonuclease cofactor (LARP1) (2); RNA processing > RNA surveillance > mRNA deadenylation-dependent decay > mRNA decay factor (PAT1) (5); RNA processing > RNA surveillance > mRNA deadenylation-dependent decay > mRNA helicase (DHH1/DDX6) (6); RNA processing > RNA surveillance > mRNA deadenylation-dependent decay > exoribonuclease (SOV) (1)

RNA processing > RNA surveillance > mRNA deadenylation-dependent decay > mRNA deadenylation (24):
- BraA02t05646Z
- BraA02t05774Z
- BraA03t10195Z
- BraA03t10376Z
- BraA03t10447Z
- BraA03t10467Z
- BraA04t15980Z
- BraA04t17728Z
- BraA06t23699Z
- BraA06t25220Z
- BraA06t25300Z
- BraA07t29615Z
- BraA07t29805Z
- BraA07t30063Z
- BraA07t30065Z
- BraA08t33074Z
- BraA08t35450Z
- BraA09t35680Z
- BraA09t40556Z
- BraA09t42277Z
- BraA10t42293Z
- BraA10t43935Z
- BraA10t44192Z
- BraSC56t46398Z

RNA processing > RNA surveillance > mRNA deadenylation-dependent decay > mRNA decapping complex (14):
BraA04t16990Z, BraA04t16991Z, BraA04t16993Z, BraA04t16996Z, BraA04t16997Z, BraA04t16999Z, BraA05t22432Z, BraA05t22433Z, BraA06t23748Z, BraA07t29046Z, BraA08t34659Z, BraA08t35433Z, BraA09t41938Z, BraA10t44533Z

RNA processing > RNA surveillance > mRNA deadenylation-dependent decay > exoribonuclease (XRN4) (1):
BraA09t37567Z

RNA processing > RNA surveillance > mRNA deadenylation-dependent decay > XRN4-exoribonuclease cofactor (LARP1) (2):
- BraA02t05622Z
- BraA10t43969Z

RNA processing > RNA surveillance > mRNA deadenylation-dependent decay > mRNA decay factor (PAT1) (5):
BraA05t21523Z, BraA06t24422Z, BraA01t02171Z, BraA01t03411Z, BraA07t31931Z

RNA processing > RNA surveillance > mRNA deadenylation-dependent decay > mRNA helicase (DHH1/DDX6) (6):
BraA02t07409Z, BraA03t12381Z, BraA04t18867Z, BraA07t30183Z, BraA09t35723Z, BraA09t40756Z

RNA processing > RNA surveillance > mRNA deadenylation-dependent decay > exoribonuclease (SOV) (1):
- BraA02t07171Z
